Organism: Homo sapiens

Components:
1. HMGB2 (High mobility group protein B2, UniProt P26583)
2. MECOM (Histone-lysine N-methyltransferase MECOM, UniProt Q03112)
3. TWIST2 (Twist-related protein 2, UniProt Q8WVJ9)
4. ZBTB20 (Zinc finger and BTB domain-containing protein 20, UniProt Q9HC78)

hu.MAP: huMAP3_10093.1
Evidence: machine learning method evidence used in automatic assertion (ECO:0008004)

Complex: Predicted complex HMGB2-MECOM-TWIST2-ZBTB20
Complex Portal accession: CPX-25309